Organism: Helianthus annuus
Source: MapMan bin assignment (PLAZA 5.0)

Genes assigned to this bin (3):
- HanXRQChr03g0076721
- HanXRQChr06g0181661
- HanXRQChr13g0409701

MapMan bin: Carbohydrate metabolism > starch metabolism > biosynthesis > starch branching enzyme
Identifier: 3.2.2.5
Parent bin: Carbohydrate metabolism > starch metabolism > biosynthesis
